MapMan bin: RNA biosynthesis > organelle machinery > RNA polymerase activities > plastid-encoded RNA polymerase (PEP) complex > essential co-factor components > component PAP11/MURE
Species: Fragaria vesca
Database: MapMan bin assignment (PLAZA 5.0)
Identifier: 15.6.1.2.2.11
Parent bin: RNA biosynthesis > organelle machinery > RNA polymerase activities > plastid-encoded RNA polymerase (PEP) complex > essential co-factor components

Genes assigned to this bin (1):
- FvH4_5g02610
